A KEGG organism pathway
Organism: Pyrenophora teres (Eukaryotes > Fungi > Ascomycetes > Dothideomycetes)
Genes are placed on KEGG's reference pathway by orthology. The organism may not use every step.

Interactions and regulation (reference wiring, genes placed by orthology)
* Key: -> activation, -| inhibition, => induced expression, =| repressed expression, --- binding, -+- dissociation, ..> indirect effect, -/- lost interaction, ... state change.
* PTT_13663 [iscS] -> PTT_11720 [TST]
* PTT_11720 [TST] -> PTT_09212 [MOCS3]
* PTT_10510 [CTU1] -> PTT_12331 [CTU2]
* PTT_13663 [iscS] -> PTT_09212 [MOCS3]
* PTT_13659 [URM1] -> PTT_09212 [MOCS3]; PTT_11978 [AHP1]
* PTT_08618 [MOCS2B] --- PTT_09212 [MOCS3]

Genes
* PTT_11720: hypothetical protein [K01011; EC 2.8.1.1, 2.8.1.2]
* PTT_08618: hypothetical protein [K03635; EC 2.8.1.12]
* PTT_02308: hypothetical protein [K03639; EC 4.1.99.22]
* PTT_13663: hypothetical protein [K04487; EC 2.8.1.7]
* PTT_09212: hypothetical protein [K11996; EC 2.7.7.80, 2.8.1.11]
* PTT_13659: hypothetical protein [K12161]
* PTT_10510: hypothetical protein [K14168; EC 2.7.7.-]
* PTT_12331: hypothetical protein [K14169]
* PTT_11978: hypothetical protein [K14171; EC 1.11.1.24]

The pathway described above: Sulfur relay system - Pyrenophora teres
KEGG pathway pte04122
Class: Genetic Information Processing > Folding, sorting and degradation
